CTP biosynthesis via de novo pathway in Klebsiella pneumoniae subsp. pneumoniae HS11286

Class: Pyrimidine metabolism. Proteins placed by automatic annotation (unreviewed entries).

Sub-pathway: UDP from UMP (UMPK route)
Step 1 of 1: UMP kinase (EC 2.7.4.22). Genes: pyrH (KPHS_09180, A0A0H3GMV8)
  UMP + ATP = UDP + ADP [RHEA:24400]

Sub-pathway: CTP from UDP
Step 2 of 2: CTP synthase (glutamine hydrolyzing) (EC 6.3.4.2). Genes: KPHS_20560 (A0A0H3GVR9)
  UTP + L-glutamine + ATP + H2O = CTP + L-glutamate + ADP + phosphate + 2 H(+) [RHEA:26426]
Step 2 of 2: CTP synthase (glutamine hydrolyzing) (EC 6.3.4.2). Genes: pyrG (KPHS_42010, A0A0H3H225)
  UTP + L-glutamine + ATP + H2O = CTP + L-glutamate + ADP + phosphate + 2 H(+) [RHEA:26426]
  L-glutamine + H2O = L-glutamate + NH4(+) [RHEA:15889]
  UTP + NH4(+) + ATP = CTP + ADP + phosphate + 2 H(+) [RHEA:16597]
